AGORA2 Klebsiella sp OBRC7: genome-scale metabolic model of Klebsiella sp OBRC7 (version 2.01)
AGORA2 reconstructs the metabolism of human-associated microbes: drafts from KBase/ModelSEED refined with the DEMETER pipeline (Heinken et al. 2023, PMID 36658342).

The model has 1911 reactions, 1600 metabolites and 1055 genes. Metabolites by compartment: cytoplasm 1200, extracellular 200, periplasm 200.
Reactions are grouped by the subsystem they have in other AGORA2 strains.

Subsystems (reactions, genes):
- Transport, periplasmatic: 431, 0
- Exchange/demand reaction: 210, 104
- Glycerophospholipid metabolism: 191, 36
- Fatty acid synthesis: 119, 18
- Nucleotide interconversion: 69, 47
- Cell wall biosynthesis: 44, 24
- Glycolysis/gluconeogenesis: 35, 58
- Arginine and proline metabolism: 34, 49
- Lipopolysaccharide biosynthesis: 30, 20
- Valine, leucine, and isoleucine metabolism: 29, 33
- Pentose phosphate pathway: 27, 46
- Methionine and cysteine metabolism: 27, 27
- Pyruvate metabolism: 27, 53
- Vitamin B12 metabolism: 27, 19
- Citric acid cycle: 24, 38
- Respiration: 24, 13
- Glycine, serine, alanine, and threonine metabolism: 23, 29
- Pyrimidine synthesis: 23, 21
- Ubiquinone and other terpenoid-quinone biosynthesis: 22, 15
- Starch and sucrose metabolism: 22, 25
- Phenylalanine metabolism: 21, 29
- Folate metabolism: 21, 17
- Pentose and glucuronate interconversions: 19, 21
- NAD metabolism: 19, 18
- Peptide metabolism: 18, 8
- Fructose and mannose metabolism: 18, 18
- Histidine metabolism: 16, 18
- Terpenoid backbone biosynthesis: 15, 9
- Aminosugar metabolism: 14, 16
- Pyrimidine catabolism: 14, 11
- Tyrosine metabolism: 13, 24
- Vitamin B6 metabolism: 13, 13
- Purine synthesis: 13, 12
- Vitamin B2 metabolism: 13, 13
- Purine catabolism: 12, 14
- CoA synthesis: 11, 12
- Alanine and aspartate metabolism: 11, 21
- Glyoxylate and dicarboxylate metabolism: 11, 20
- Butanoate metabolism: 10, 11
- Tryptophan metabolism: 10, 14
- Galactose metabolism: 10, 16
- Inositol phosphate metabolism: 9, 9
- Drug metabolism: 9, 4
- Thiamine metabolism: 9, 9
- Heme synthesis: 9, 8
- Lysine metabolism: 9, 9
- Glutathione metabolism: 8, 15
- Fatty acid oxidation: 8, 13
- Propanoate metabolism: 7, 18
- Urea cycle: 7, 8
- Biotin metabolism: 7, 12
- Glutamate metabolism: 7, 10
- Sulfur metabolism: 7, 9
- Ascorbate and aldarate metabolism: 6, 4
- Benzoate degradation: 6, 11
- Others: 6, 10
- Unassigned: 6, 8
- Plant polysaccharide degradation: 5, 2
- Beta-alanine metabolism: 4, 4
- Nucleotide salvage pathway: 4, 4
- Cholesterol metabolism: 4, 3
- Naphthalene degradation: 4, 2
- Tetrahydrobiopterin metabolism: 3, 2
- Nitrogen metabolism: 3, 4
- ROS detoxification: 3, 6
- Polycyclic aromatic hydrocarbon degradation: 2, 1
- Methane metabolism: 2, 2
- Biosynthesis of siderophore group nonribosomal peptides: 2, 3
- Nucleotide sugar metabolism: 2, 3
- tRNA Charging: 2, 2
- Carbon fixation pathways in prokaryotes: 1, 2
- Aminobenzoate degradation: 1, 1
- Phosphonate and phosphinate metabolism: 1, 1
- Heparan sulfate degradation: 1, 2
- Miscellaneous: 1, 3
- Squalene and cholesterol synthesis: 1, 1
- Aminophosphonate metabolism: 1, 1
- Oxidative phosphorylation: 1, 4
- Lipoate metabolism: 1, 2
- Selenoamino acid metabolism: 1, 1
- Reactions with no subsystem: 1, 0